Amino acids and related molecules in Nocardioides jensenii JCM 1364 NBRC 14755
Subsystem of EMBL GEMs Nocardioides jensenii JCM 1364 NBRC 14755, a genome-scale metabolic model of Nocardioides jensenii JCM 1364 NBRC 14755. It holds 8 reactions and 4 genes.
The model file names no subsystems; reactions are grouped by the subsystem or pathway that their identifiers have in BiGG, VMH, KEGG or MetaCyc, so a group may be only a fragment of its pathway.

1. Acetylornithine deacetylase, EC 3.5.1.14, 3.5.1.16
   N2-Acetyl-L-ornithine + H2O => Acetate + L Ornithine  (cytosol)
   Genes: WP_067434050.1

2. Ornithine transaminase, EC 2.6.1.13
   2-Oxoglutarate + L Ornithine => L-Glutamate + L-Glutamate 5-semialdehyde  (cytosol)
   Genes: WP_067431244.1

3. Arginase, EC 3.5.3.1
   L-Arginine + H2O => Urea + L Ornithine  (cytosol)

4. Dihydroxy acid dehydratase  2 3 dihydroxy 3 methylpentanoate
   (R)-2,3-Dihydroxy-3-methylpentanoate => H2O + R 2 Oxo 3 methylpentanoate  (cytosol)

5. Isoleucine dehydrogenase, EC 1.4.1.20, 1.4.1.9
   H2O + L-Isoleucine + Nicotinamide adenine dinucleotide <=> H+ + Nicotinamide adenine dinucleotide - reduced + Ammonium + R 2 Oxo 3 methylpentanoate  (cytosol)
   Genes: WP_067433907.1

6. Imidazolonepropionase, EC 3.5.2, 3.5.2.7
   H2O + 4-Imidazolone-5-propanoate => N-Formimidoyl-L-glutamate  (cytosol)
   Genes: WP_067441048.1

7. Formimidoylglutamase, EC 3.5.3.8
   H2O + N-Formimidoyl-L-glutamate => L-Glutamate + Formamide  (cytosol)

8. 5 deoxyribos 5 ylhomocysteinase, EC 4.4.1.21
   H2O + S-Ribosyl-L-homocysteine => L-Homocysteine + D-Ribose  (cytosol)

Genes: WP_067434050.1, WP_067433907.1, WP_067441048.1, WP_067431244.1